Complex: Predicted complex AKAP19-AKAP3-PRKAR1A-SCN11A
Organism: Homo sapiens
Complex Portal accession: CPX-22976

Components:
- AKAP3 (A-kinase anchor protein 3, UniProt O75969)
- PRKAR1A (cAMP-dependent protein kinase type I-alpha regulatory subunit, UniProt P10644)
- AKAP19 (A-kinase anchoring protein 19, UniProt Q9BSF0)
- SCN11A (Sodium channel protein type 11 subunit alpha, UniProt Q9UI33)

hu.MAP: huMAP3_04461.1
Evidence: machine learning method evidence used in automatic assertion (ECO:0008004)